Pathway: Pyrimidine metabolism - Spathaspora passalidarum
KEGG pathway spaa00240
Organism: Spathaspora passalidarum (Eukaryotes > Fungi > Ascomycetes > Pichiomycetes)
Derived from the reference map by orthology, which does not show that the pathway is active here.
Class: Metabolism > Nucleotide metabolism

## De novo pyrimidine biosynthesis, glutamine (+ PRPP) => UMP (module M00051, complete in this genome)
1. L-Glutamine => Carbamoyl phosphate. 2 ATP + L-Glutamine + HCO3- + H2O <=> 2 ADP + Orthophosphate + L-Glutamate + Carbamoyl phosphate (R00575, EC 6.3.5.5). Catalysed by carbamoyl-phosphate synthase large subunit: SPAPADRAFT_54618; carbamoyl-phosphate synthase small subunit: SPAPADRAFT_62632; carbamoyl-phosphate synthase / aspartate carbamoyltransferase: SPAPADRAFT_49095.
2. Carbamoyl phosphate => N-Carbamoyl-L-aspartate. Carbamoyl phosphate + L-Aspartate <=> Orthophosphate + N-Carbamoyl-L-aspartate (R01397, EC 2.1.3.2). Catalysed by carbamoyl-phosphate synthase / aspartate carbamoyltransferase: SPAPADRAFT_49095.
3. N-Carbamoyl-L-aspartate <=> (S)-Dihydroorotate. (S)-Dihydroorotate + H2O <=> N-Carbamoyl-L-aspartate (R01993, EC 3.5.2.3). Catalysed by dihydroorotase: SPAPADRAFT_61178.
4. (S)-Dihydroorotate <=> Orotate. (S)-Dihydroorotate + Quinone <=> Orotate + Hydroquinone (R01868, EC 1.3.5.2). Catalysed by dihydroorotate dehydrogenase: URA1 (SPAPADRAFT_72880).
5. Orotate + 5-Phospho-alpha-D-ribose 1-diphosphate <=> Orotidine 5'-phosphate. Orotidine 5'-phosphate + Diphosphate <=> Orotate + 5-Phospho-alpha-D-ribose 1-diphosphate (R01870, EC 2.4.2.10). Catalysed by orotate phosphoribosyltransferase: SPAPADRAFT_133382.
6. Orotidine 5'-phosphate => UMP. Orotidine 5'-phosphate <=> UMP + CO2 (R00965, EC 4.1.1.23). Catalysed by orotidine-5'-phosphate decarboxylase: PYRF (SPAPADRAFT_141355).

## Pyrimidine deoxyribonucleotide biosynthesis, UDP => dTTP (module M00938, complete in this genome)
1. UDP => dUDP. dUDP + Thioredoxin disulfide + H2O <=> Thioredoxin + UDP (R02018, EC 1.17.4.1). Catalysed by ribonucleoside-diphosphate reductase subunit M1: SPAPADRAFT_60812, SPAPADRAFT_49208; ribonucleoside-diphosphate reductase subunit M2: SPAPADRAFT_50323.
2. dUDP <=> dUTP. ATP + dUDP <=> ADP + dUTP (R02331, EC 2.7.4.6). Catalysed by nucleoside-diphosphate kinase: SPAPADRAFT_61337.
3. dUTP => dUMP. dUTP + H2O <=> dUMP + Diphosphate (R02100, EC 3.6.1.23). Catalysed by dUTP diphosphatase: SPAPADRAFT_57766.
4. dUMP => dTMP. dUMP + 5,10-Methylenetetrahydrofolate <=> Dihydrofolate + dTMP (R02101, EC 2.1.1.45). Catalysed by thymidylate synthase: SPAPADRAFT_60649.
5. dTMP => dTDP. ATP + dTMP <=> ADP + dTDP (R02094, EC 2.7.4.9). Catalysed by dTMP kinase: SPAPADRAFT_138291.
6. dTDP <=> dTTP. ATP + dTDP <=> ADP + dTTP (R02093, EC 2.7.4.6). Catalysed by nucleoside-diphosphate kinase: SPAPADRAFT_61337.

## Pyrimidine ribonucleotide biosynthesis, UMP => UDP/UTP,CDP/CTP (module M00052, complete in this genome)
1. UMP <=> UDP. ATP + UMP <=> ADP + UDP (R00158, EC 2.7.4.14). Catalysed by UMP-CMP kinase: SPAPADRAFT_58167.
2. UDP <=> UTP. ATP + UDP <=> ADP + UTP (R00156, EC 2.7.4.6). Catalysed by nucleoside-diphosphate kinase: SPAPADRAFT_61337.
3. UTP => CTP. ATP + UTP + Ammonia <=> ADP + Orthophosphate + CTP (R00571, EC 6.3.4.2). Catalysed by CTP synthase: SPAPADRAFT_62950. Alternatively: ATP + UTP + L-Glutamine + H2O <=> ADP + Orthophosphate + CTP + L-Glutamate (R00573, EC 6.3.4.2). Catalysed by CTP synthase: SPAPADRAFT_62950.
4. CTP <=> CDP. ATP + CDP <=> ADP + CTP (R00570, EC 2.7.4.6). Catalysed by nucleoside-diphosphate kinase: SPAPADRAFT_61337.

## Deoxyribonucleotide biosynthesis, ADP/GDP/CDP/UDP => dATP/dGTP/dCTP/dUTP (module M00053, complete in this genome)
1. ADP => dADP. dADP + Thioredoxin disulfide + H2O <=> Thioredoxin + ADP (R02017, EC 1.17.4.1). Catalysed by ribonucleoside-diphosphate reductase subunit M1: SPAPADRAFT_60812, SPAPADRAFT_49208; ribonucleoside-diphosphate reductase subunit M2: SPAPADRAFT_50323.
2. dADP => dATP. ATP + dADP <=> ADP + dATP (R01137, EC 2.7.4.6). Catalysed by nucleoside-diphosphate kinase: SPAPADRAFT_61337.
3. New starting compound: GDP => dGDP. dGDP + Thioredoxin disulfide + H2O <=> GDP + Thioredoxin (R02019, EC 1.17.4.1). Catalysed by ribonucleoside-diphosphate reductase subunit M1: SPAPADRAFT_60812, SPAPADRAFT_49208; ribonucleoside-diphosphate reductase subunit M2: SPAPADRAFT_50323.
4. dGDP => dGTP. ATP + dGDP <=> ADP + dGTP (R01857, EC 2.7.4.6). Catalysed by nucleoside-diphosphate kinase: SPAPADRAFT_61337.
5. New starting compound: CDP => dCDP. dCDP + Thioredoxin disulfide + H2O <=> Thioredoxin + CDP (R02024, EC 1.17.4.1). Catalysed by ribonucleoside-diphosphate reductase subunit M1: SPAPADRAFT_60812, SPAPADRAFT_49208; ribonucleoside-diphosphate reductase subunit M2: SPAPADRAFT_50323.
6. dCDP <=> dCTP. ATP + dCDP <=> ADP + dCTP (R02326, EC 2.7.4.6). Catalysed by nucleoside-diphosphate kinase: SPAPADRAFT_61337.
7. New starting compound: UDP => dUDP. Reaction R02018 (SPAPADRAFT_60812, SPAPADRAFT_49208, SPAPADRAFT_50323), as in step 1 of module M00938.
8. dUDP <=> dUTP. Reaction R02331 (SPAPADRAFT_61337), as in step 2 of module M00938.

## Further reactions
3-Oxopropanoate => 3-Hydroxypropanoate. 3-Hydroxypropanoate + NADP+ <=> 3-Oxopropanoate + NADPH + H+ (R09289, EC 1.1.1.-). Catalysed by 3-hydroxy acid dehydrogenase / malonic semialdehyde reductase: SPAPADRAFT_62639, SPAPADRAFT_51980.
Uracil => UMP. UMP + Diphosphate <=> Uracil + 5-Phospho-alpha-D-ribose 1-diphosphate (R00966, EC 2.4.2.9). Catalysed by uracil phosphoribosyltransferase: SPAPADRAFT_139134.
UMP => Uridine. UMP + H2O <=> Uridine + Orthophosphate (R00963, EC 3.1.3.5). Catalysed by 5'/3'-nucleotidase: SPAPADRAFT_69502.
Uridine => UMP. ATP + Uridine <=> ADP + UMP (R00964, EC 2.7.1.48). Catalysed by uridine kinase: SPAPADRAFT_72406, SPAPADRAFT_131669.
Uracil <=> Pseudouridine 5'-phosphate. Uracil + D-Ribose 5-phosphate <=> Pseudouridine 5'-phosphate + H2O (R01055, EC 4.2.1.70). Catalysed by pseudouridylate synthase: SPAPADRAFT_56625.
Uridine => UMP. UTP + Uridine <=> UDP + UMP (R00967). Catalysed by uridine kinase: SPAPADRAFT_72406, SPAPADRAFT_131669.
Uridine => UMP. GTP + Uridine <=> GDP + UMP (R00968, EC 2.7.1.48). Catalysed by uridine kinase: SPAPADRAFT_72406, SPAPADRAFT_131669.
Uridine => UMP. ITP + Uridine <=> IDP + UMP (R00970). Catalysed by uridine kinase: SPAPADRAFT_72406, SPAPADRAFT_131669.
Uridine => Uracil. Uridine + H2O <=> Uracil + D-Ribose (R01080, EC 3.2.2.3). Catalysed by uridine nucleosidase: SPAPADRAFT_150506.
Uridine => UMP. dGTP + Uridine <=> dGDP + UMP (R01880). Catalysed by uridine kinase: SPAPADRAFT_72406, SPAPADRAFT_131669.
Uridine => UMP. dTTP + Uridine <=> dTDP + UMP (R02097). Catalysed by uridine kinase: SPAPADRAFT_72406, SPAPADRAFT_131669.
Uridine => UMP. dCTP + Uridine <=> dCDP + UMP (R02327). Catalysed by uridine kinase: SPAPADRAFT_72406, SPAPADRAFT_131669.
Uridine => UMP. dUTP + Uridine <=> dUDP + UMP (R02332). Catalysed by uridine kinase: SPAPADRAFT_72406, SPAPADRAFT_131669.
UDP => UMP. UDP + H2O <=> UMP + Orthophosphate (R00155, EC 3.6.1.5). Catalysed by Golgi apyrase: SPAPADRAFT_69800, SPAPADRAFT_61967.
dUMP => dUDP. ATP + dUMP <=> ADP + dUDP (R02098, EC 2.7.4.9). Catalysed by dTMP kinase: SPAPADRAFT_138291.
dUMP => Deoxyuridine. dUMP + H2O <=> Deoxyuridine + Orthophosphate (R02102, EC 3.1.3.5, 3.1.3.89). Catalysed by 5'/3'-nucleotidase: SPAPADRAFT_69502; 5'-deoxynucleotidase: SPAPADRAFT_149136.
dTMP => Thymidine. dTMP + H2O <=> Thymidine + Orthophosphate (R01569, EC 3.1.3.5, 3.1.3.89). Catalysed by 5'/3'-nucleotidase: SPAPADRAFT_69502; 5'-deoxynucleotidase: SPAPADRAFT_149136.
dTDP => dTMP. dTDP + H2O <=> dTMP + Orthophosphate (R02092, EC 3.6.1.5). Catalysed by Golgi apyrase: SPAPADRAFT_69800, SPAPADRAFT_61967.
dTTP => dTDP. dTTP + H2O <=> dTDP + Orthophosphate (R02095, EC 3.6.1.5). Catalysed by Golgi apyrase: SPAPADRAFT_69800, SPAPADRAFT_61967.
dTTP => dTMP. dTTP + H2O <=> dTMP + Diphosphate (R11323, EC 3.6.1.-). Catalysed by nucleoside triphosphate pyrophosphatase: SPAPADRAFT_143987.
UTP => UDP. UTP + H2O <=> UDP + Orthophosphate (R00159, EC 3.6.1.5). Catalysed by Golgi apyrase: SPAPADRAFT_69800, SPAPADRAFT_61967.
UTP => UMP. UTP + H2O <=> UMP + Diphosphate (R00662, EC 3.6.1.-). Catalysed by nucleoside triphosphate pyrophosphatase: SPAPADRAFT_143987.
CTP => CMP. CTP + H2O <=> CMP + Diphosphate (R00515, EC 3.6.1.-). Catalysed by nucleoside triphosphate pyrophosphatase: SPAPADRAFT_143987.
Cytosine => Uracil. Cytosine + H2O <=> Uracil + Ammonia (R00974, EC 3.5.4.1). Catalysed by cytosine/creatinine deaminase: SPAPADRAFT_52443.
Cytidine => CMP. ATP + Cytidine <=> ADP + CMP (R00513, EC 2.7.1.48). Catalysed by uridine kinase: SPAPADRAFT_72406, SPAPADRAFT_131669.
CMP => Cytidine. CMP + H2O <=> Cytidine + Orthophosphate (R00511, EC 3.1.3.5). Catalysed by 5'/3'-nucleotidase: SPAPADRAFT_69502.
Cytidine => CMP. UTP + Cytidine <=> UDP + CMP (R00516). Catalysed by uridine kinase: SPAPADRAFT_72406, SPAPADRAFT_131669.
CMP <=> CDP. ATP + CMP <=> ADP + CDP (R00512, EC 2.7.4.14). Catalysed by UMP-CMP kinase: SPAPADRAFT_58167.
CDP => CMP. CDP + H2O <=> CMP + Orthophosphate (R00514, EC 3.6.1.5). Catalysed by Golgi apyrase: SPAPADRAFT_69800, SPAPADRAFT_61967.
dCMP => dUMP. dCMP + H2O <=> dUMP + Ammonia (R01663, EC 3.5.4.12). Catalysed by dCMP deaminase: SPAPADRAFT_51163.
dCMP => Deoxycytidine. dCMP + H2O <=> Deoxycytidine + Orthophosphate (R01664, EC 3.1.3.5, 3.1.3.89). Catalysed by 5'/3'-nucleotidase: SPAPADRAFT_69502; 5'-deoxynucleotidase: SPAPADRAFT_149136.
dCMP <=> dCDP. ATP + dCMP <=> ADP + dCDP (R01665, EC 2.7.4.14). Catalysed by UMP-CMP kinase: SPAPADRAFT_58167.
2'-Deoxy-5-hydroxymethylcytidine-5'-diphosphate => 2'-Deoxy-5-hydroxymethylcytidine-5'-triphosphate. 2'-Deoxy-5-hydroxymethylcytidine-5'-diphosphate + ATP <=> 2'-Deoxy-5-hydroxymethylcytidine-5'-triphosphate + ADP (R00139, EC 2.7.4.6). Catalysed by nucleoside-diphosphate kinase: SPAPADRAFT_61337.
Deoxycytidine => Deoxyuridine. Deoxycytidine + H2O <=> Deoxyuridine + Ammonia (R02485, EC 3.5.4.5). Catalysed by cytidine deaminase: SPAPADRAFT_58993.
Cytidine => CMP. GTP + Cytidine <=> GDP + CMP (R00517, EC 2.7.1.48). Catalysed by uridine kinase: SPAPADRAFT_72406, SPAPADRAFT_131669.
Cytidine => CMP. dATP + Cytidine <=> dADP + CMP (R01548). Catalysed by uridine kinase: SPAPADRAFT_72406, SPAPADRAFT_131669.
Cytidine => Uridine. Cytidine + H2O <=> Uridine + Ammonia (R01878, EC 3.5.4.5). Catalysed by cytidine deaminase: SPAPADRAFT_58993.
Cytidine => CMP. dGTP + Cytidine <=> dGDP + CMP (R02091). Catalysed by uridine kinase: SPAPADRAFT_72406, SPAPADRAFT_131669.
Cytidine => CMP. dCTP + Cytidine <=> dCDP + CMP (R02371). Catalysed by uridine kinase: SPAPADRAFT_72406, SPAPADRAFT_131669.
Cytidine => CMP. dUTP + Cytidine <=> dUDP + CMP (R02372). Catalysed by uridine kinase: SPAPADRAFT_72406, SPAPADRAFT_131669.
CTP => CDP. CTP + H2O <=> CDP + Orthophosphate (R00569, EC 3.6.1.5). Catalysed by Golgi apyrase: SPAPADRAFT_69800, SPAPADRAFT_61967.
5-Methylcytosine => Thymine. 5-Methylcytosine + H2O <=> Thymine + Ammonia (R01411, EC 3.5.4.1). Catalysed by cytosine/creatinine deaminase: SPAPADRAFT_52443.
3'-UMP => Uridine. 3'-UMP + H2O <=> Uridine + Orthophosphate (R01877, EC 3.1.3.6). Catalysed by 5'/3'-nucleotidase: SPAPADRAFT_69502.
3'-CMP => Cytidine. 3'-CMP + H2O <=> Cytidine + Orthophosphate (R02370, EC 3.1.3.6). Catalysed by 5'/3'-nucleotidase: SPAPADRAFT_69502.

## Modules complete in this genome
De novo pyrimidine biosynthesis, glutamine (+ PRPP) => UMP (M00051)
Pyrimidine ribonucleotide biosynthesis, UMP => UDP/UTP,CDP/CTP (M00052)
Deoxyribonucleotide biosynthesis, ADP/GDP/CDP/UDP => dATP/dGTP/dCTP/dUTP (M00053)
Pyrimidine deoxyribonucleotide biosynthesis, UDP => dTTP (M00938)
